Pentose phosphate pathway in Altibacter lentus JL2010
Subsystem of EMBL GEMs Altibacter lentus JL2010, a genome-scale metabolic model of Altibacter lentus JL2010. It holds 7 reactions and 7 genes.
The model file names no subsystems; reactions are grouped by the subsystem or pathway that their identifiers have in BiGG, VMH, KEGG or MetaCyc, so a group may be only a fragment of its pathway.

- Alpha-D-Ribose 5-phosphate <-> D-Ribulose 5-phosphate in the cytosol. Ribose-5-phosphate isomerase (EC 5.3.1.6), encoded by WP_034260070.1.
- D-Ribulose 5-phosphate <-> D-Xylulose 5-phosphate in the cytosol. Ribulose 5-phosphate 3-epimerase (EC 5.1.3.1), encoded by WP_034261233.1.
- Alpha-D-Ribose 5-phosphate + D-Xylulose 5-phosphate <-> Glyceraldehyde 3-phosphate + Sedoheptulose 7-phosphate in the cytosol. Transketolase (EC 2.2.1.1), encoded by WP_034261773.1 and WP_034261775.1.
- Glyceraldehyde 3-phosphate + Sedoheptulose 7-phosphate <-> D-Erythrose 4-phosphate + D-Fructose 6-phosphate in the cytosol. Transaldolase (EC 2.2.1.2), encoded by WP_034257753.1.
- Sedoheptulose 1,7-bisphosphate <-> Dihydroxyacetone phosphate + D-Erythrose 4-phosphate in the cytosol. Sedoheptulose 1,7-bisphosphate D-glyceraldehyde-3-phosphate-lyase (EC 4.1.2.13), encoded by WP_034261258.1.
- D-Erythrose 4-phosphate + D-Xylulose 5-phosphate <-> D-Fructose 6-phosphate + Glyceraldehyde 3-phosphate in the cytosol. Transketolase (EC 2.2.1.1), encoded by WP_034261773.1 and WP_034261775.1.
- ATP + Sedoheptulose 7-phosphate -> ADP + H+ + Sedoheptulose 1,7-bisphosphate in the cytosol. Phosphofructokinase (s7p) (EC 2.7.1.11), encoded by WP_034257850.1.